Pathway: alpha-Linolenic acid metabolism - Actinobacteria bacterium
KEGG pathway abai00592
Organism: Actinobacteria bacterium (Prokaryotes > Bacteria > Actinomycetota > unclassified Actinomycetes)
Derived from the reference map by orthology, which does not show that the pathway is active here.
Only part of this genome's gene assignments is listed here.
Class: Metabolism > Lipid metabolism

[Reactions]
3-Oxo-OPC8-CoA => OPC6-CoA. OPC6-CoA + Acetyl-CoA <=> CoA + 3-Oxo-OPC8-CoA (R07891, EC 2.3.1.16). Catalysed by acetyl-CoA acyltransferase: IMCC26256_111842, IMCC26256_1140, IMCC26256_11715.
3-Oxo-OPC6-CoA => OPC4-CoA. OPC4-CoA + Acetyl-CoA <=> CoA + 3-Oxo-OPC6-CoA (R07895, EC 2.3.1.16). Catalysed by acetyl-CoA acyltransferase: IMCC26256_111842, IMCC26256_1140, IMCC26256_11715.
3-Oxo-OPC4-CoA => (+)-7-Isojasmonic acid CoA. (+)-7-Isojasmonic acid CoA + Acetyl-CoA <=> CoA + 3-Oxo-OPC4-CoA (R07899, EC 2.3.1.16). Catalysed by acetyl-CoA acyltransferase: IMCC26256_111842, IMCC26256_1140, IMCC26256_11715.
